Fatty acid beta-oxidation in Bordetella genomosp. 7

Class: Lipid metabolism. Proteins placed by automatic annotation (unreviewed entries).

Member: long-chain-acyl-CoA dehydrogenase (EC 1.3.8.8); medium-chain acyl-CoA dehydrogenase (EC 1.3.8.7). Genes: CAL19_12165 (A0A261QZY7), fadE (CAL19_02850, A0A261RJI1)
  a long-chain 2,3-saturated fatty acyl-CoA + oxidized [electron-transfer flavoprotein] + H(+) = a long-chain (2E)-enoyl-CoA + reduced [electron-transfer flavoprotein] [RHEA:17721]
  a medium-chain 2,3-saturated fatty acyl-CoA + oxidized [electron-transfer flavoprotein] + H(+) = a medium-chain (2E)-enoyl-CoA + reduced [electron-transfer flavoprotein] [RHEA:14477]
Member: 3-hydroxyacyl-CoA dehydrogenase (EC 1.1.1.35). Genes: CAL19_12175 (A0A261QYJ0), CAL19_12185 (A0A261QZA3), CAL19_06700 (A0A261RJR8)
  a (3S)-3-hydroxyacyl-CoA + NAD(+) = a 3-oxoacyl-CoA + NADH + H(+) [RHEA:22432]
